L-arginine biosynthesis in Schaalia cardiffensis F0333

Class: Amino-acid biosynthesis. Proteins placed by automatic annotation (unreviewed entries).

Sub-pathway: N(2)-acetyl-L-ornithine from L-glutamate
Step 1 of 4: amino-acid N-acetyltransferase (EC 2.3.1.1); glutamate N-acetyltransferase (EC 2.3.1.35). Genes: argJ (HMPREF9004_0007, N6XCX0)
  L-glutamate + acetyl-CoA = N-acetyl-L-glutamate + CoA + H(+) [RHEA:24292]
  N(2)-acetyl-L-ornithine + L-glutamate = N-acetyl-L-glutamate + L-ornithine [RHEA:15349]
Step 2 of 4: acetylglutamate kinase (EC 2.7.2.8). Genes: argB (HMPREF9004_0392, N6X5U3)
  N-acetyl-L-glutamate + ATP = N-acetyl-L-glutamyl 5-phosphate + ADP [RHEA:14629]
Step 3 of 4: N-acetyl-gamma-glutamyl-phosphate reductase (EC 1.2.1.38). Genes: argC (HMPREF9004_0008, N6WFT1)
  N-acetyl-L-glutamate 5-semialdehyde + phosphate + NADP(+) = N-acetyl-L-glutamyl 5-phosphate + NADPH + H(+) [RHEA:21588]

Sub-pathway: carbamoyl phosphate from bicarbonate
Step 1 of 1: carbamoyl-phosphate synthase (glutamine-hydrolyzing) (EC 6.3.5.5); carbamoyl-phosphate synthase (ammonia) (EC 6.3.4.16). Genes: carB (HMPREF9004_1381, N6W5W0)
  hydrogencarbonate + L-glutamine + 2 ATP + H2O = carbamoyl phosphate + L-glutamate + 2 ADP + phosphate + 2 H(+) [RHEA:18633]
  hydrogencarbonate + NH4(+) + 2 ATP = carbamoyl phosphate + 2 ADP + phosphate + 2 H(+) [RHEA:18029]

Sub-pathway: L-arginine from L-ornithine and carbamoyl phosphate
Step 2 of 3: argininosuccinate synthase (EC 6.3.4.5). Genes: argG (HMPREF9004_0004, N6W944)
  L-citrulline + L-aspartate + ATP = 2-(N(omega)-L-arginino)succinate + AMP + diphosphate + H(+) [RHEA:10932]
Step 3 of 3: argininosuccinate lyase (EC 4.3.2.1). Genes: argH (HMPREF9004_0002, N6XCW4)
  2-(N(omega)-L-arginino)succinate = fumarate + L-arginine [RHEA:24020]

Not placed at a step:
Other members. Genes: argR (HMPREF9004_0005, N6X5V5)
